Ubiquinone biosynthesis in Caulobacter vibrioides CB15

Genome GCF_000006905.1 (Alphaproteobacteria); 7 of 9 orthologous groups present.

- UbiA, 4-hydroxybenzoate polyprenyltransferase (COG0382; EC 2.5.1.39): CC_RS17870 (WP_015923273.1, 315 aa)
  an all-trans-polyprenyl diphosphate + 4-hydroxybenzoate = a 4-hydroxy-3-(all-trans-polyprenyl)benzoate + diphosphate
- UbiD, 3-polyprenyl-4-hydroxybenzoate decarboxylase catalytic subunit (COG0043; EC 4.1.1.98): CC_RS01620 (WP_010918202.1, 509 aa)
  a 4-hydroxy-3-(all-trans-polyprenyl)benzoate + H(+) = a 2-(all-trans-polyprenyl)phenol + CO2
- UbiX, 3-polyprenyl-4-hydroxybenzoate decarboxylase partner subunit (COG0163; EC 2.5.1.129): CC_RS17180 (WP_015923244.1, 205 aa)
  dimethylallyl phosphate + FMNH2 = prenylated FMNH2 + phosphate
- UbiH, 2-polyprenyl-6-methoxyphenol hydroxylase (COG0654; EC 1.14.13.240): CC_RS00555 (WP_012639881.1, 421 aa), CC_RS05270 (WP_010918886.1, 499 aa), CC_RS12540 (WP_010920262.1, 391 aa)
  a 2-(all-trans-polyprenyl)phenol + NADPH + O2 + H(+) = a 3-(all-trans-polyprenyl)benzene-1,2-diol + NADP(+) + H2O
- AarF, Probable protein kinase of UbiI (COG0661): CC_RS17290 (WP_010921144.1, 451 aa), CC_RS19370 (WP_010921536.1, 502 aa)
- UbiG, 2-polyprenyl-6-hydroxyphenol methylase (COG2227; EC 2.1.1.222): CC_RS04385 (WP_010918725.1, 252 aa), CC_RS08775 (WP_010919548.1, 309 aa), CC_RS15105 (WP_010920731.1, 241 aa)
  a 3-(all-trans-polyprenyl)benzene-1,2-diol + S-adenosyl-L-methionine = a 2-methoxy-6-(all-trans-polyprenyl)phenol + S-adenosyl-L-homocysteine + H(+)
- COQ7, Demethoxyubiquinone hydroxylase (COG2941; EC 1.14.99.60): CC_RS11465 (WP_012640434.1, 186 aa)
  a 5-methoxy-2-methyl-3-(all-trans-polyprenyl)benzene-1,4-diol + AH2 + O2 = a 3-demethylubiquinol + A + H2O
Not found in this genome: UbiC (COG3161), COQ4 (COG5031)
